# Valine, leucine and isoleucine biosynthesis - Pseudomonas nitroreducens
KEGG pathway pnt00290
Organism: Pseudomonas nitroreducens (Prokaryotes > Bacteria > other Gammaproteobacteria > Pseudomonas)
Derived from the reference map by orthology, which does not show that the pathway is active here.
Class: Metabolism > Amino acid metabolism

## Valine/isoleucine biosynthesis, pyruvate => valine / 2-oxobutanoate => isoleucine (module M00019, complete in this genome)
1. Pyruvate => (S)-2-Acetolactate. (S)-2-Acetolactate + CO2 <=> 2 Pyruvate (R00226, EC 2.2.1.6). Catalysed by acetolactate synthase I/II/III large subunit: G5B91_09705, G5B91_25850, G5B91_27910; acetolactate synthase I/III small subunit: ilvN (G5B91_27905).
2. (S)-2-Acetolactate <=> 3-Hydroxy-3-methyl-2-oxobutanoic acid (R05071, EC 1.1.1.86). Catalysed by ketol-acid reductoisomerase: ilvC (G5B91_27900).
3. 3-Hydroxy-3-methyl-2-oxobutanoic acid <=> (R)-2,3-Dihydroxy-3-methylbutanoate. (R)-2,3-Dihydroxy-3-methylbutanoate + NADP+ <=> 3-Hydroxy-3-methyl-2-oxobutanoic acid + NADPH + H+ (R04440, EC 1.1.1.86). Catalysed by ketol-acid reductoisomerase: ilvC.
* Alternative to steps 2-3: (S)-2-Acetolactate => (R)-2,3-Dihydroxy-3-methylbutanoate. (R)-2,3-Dihydroxy-3-methylbutanoate + NADP+ <=> (S)-2-Acetolactate + NADPH + H+ (R04439, EC 1.1.1.86). Catalysed by ketol-acid reductoisomerase: ilvC.
4. (R)-2,3-Dihydroxy-3-methylbutanoate => 3-Methyl-2-oxobutanoic acid. (R)-2,3-Dihydroxy-3-methylbutanoate <=> 3-Methyl-2-oxobutanoic acid + H2O (R04441, EC 4.2.1.9). Catalysed by dihydroxy-acid dehydratase: ilvD (G5B91_30570).
5. 3-Methyl-2-oxobutanoic acid => L-Valine. L-Valine + 2-Oxoglutarate <=> 3-Methyl-2-oxobutanoic acid + L-Glutamate (R01214, EC 2.6.1.42). Catalysed by branched-chain amino acid aminotransferase: G5B91_04075.
6. New starting compound: 2-Oxobutanoate => (S)-2-Aceto-2-hydroxybutanoate. Pyruvate + 2-Oxobutanoate <=> (S)-2-Aceto-2-hydroxybutanoate + CO2 (R08648, EC 2.2.1.6). Catalysed by acetolactate synthase I/II/III large subunit: G5B91_09705, G5B91_25850, G5B91_27910; acetolactate synthase I/III small subunit: ilvN.
7. (S)-2-Aceto-2-hydroxybutanoate <=> (R)-3-Hydroxy-3-methyl-2-oxopentanoate (R05069, EC 1.1.1.86). Catalysed by ketol-acid reductoisomerase: ilvC.
8. (R)-3-Hydroxy-3-methyl-2-oxopentanoate <=> (R)-2,3-Dihydroxy-3-methylpentanoate. (R)-2,3-Dihydroxy-3-methylpentanoate + NADP+ <=> (R)-3-Hydroxy-3-methyl-2-oxopentanoate + NADPH + H+ (R05068, EC 1.1.1.86). Catalysed by ketol-acid reductoisomerase: ilvC.
9. (R)-2,3-Dihydroxy-3-methylpentanoate => (S)-3-Methyl-2-oxopentanoic acid. (R)-2,3-Dihydroxy-3-methylpentanoate <=> (S)-3-Methyl-2-oxopentanoic acid + H2O (R05070, EC 4.2.1.9). Catalysed by dihydroxy-acid dehydratase: ilvD.
10. (S)-3-Methyl-2-oxopentanoic acid => L-Isoleucine. L-Isoleucine + 2-Oxoglutarate <=> (S)-3-Methyl-2-oxopentanoic acid + L-Glutamate (R02199, EC 2.6.1.42). Catalysed by branched-chain amino acid aminotransferase: G5B91_04075.

## Leucine biosynthesis, 2-oxoisovalerate => 2-oxoisocaproate (module M00432, complete in this genome)
1. 3-Methyl-2-oxobutanoic acid + Acetyl-CoA => alpha-Isopropylmalate. alpha-Isopropylmalate + CoA <=> Acetyl-CoA + 3-Methyl-2-oxobutanoic acid + H2O (R01213, EC 2.3.3.13). Catalysed by 2-isopropylmalate synthase: leuA (G5B91_25340).
2. alpha-Isopropylmalate <=> (2R,3S)-3-Isopropylmalate. alpha-Isopropylmalate <=> 2-Isopropylmaleate + H2O (R03968, EC 4.2.1.33). Catalysed by 3-isopropylmalate/(R)-2-methylmalate dehydratase large subunit: leuC (G5B91_22515); 3-isopropylmalate/(R)-2-methylmalate dehydratase small subunit: leuD (G5B91_22510). Then: (2R,3S)-3-Isopropylmalate <=> 2-Isopropylmaleate + H2O (R04001, EC 4.2.1.33). Catalysed by 3-isopropylmalate/(R)-2-methylmalate dehydratase large subunit: leuC; 3-isopropylmalate/(R)-2-methylmalate dehydratase small subunit: leuD.
3. (2R,3S)-3-Isopropylmalate => 4-Methyl-2-oxopentanoate. (2R,3S)-3-Isopropylmalate + NAD+ <=> (2S)-2-Isopropyl-3-oxosuccinate + NADH + H+ (R04426, EC 1.1.1.85). Catalysed by 3-isopropylmalate dehydrogenase: leuB (G5B91_22500). Then: 4-Methyl-2-oxopentanoate + CO2 <=> (2S)-2-Isopropyl-3-oxosuccinate (R01652). Non-enzymatic.

## Isoleucine biosynthesis, pyruvate => 2-oxobutanoate (module M00535, partly present)
1. Pyruvate => (R)-2-Methylmalate. Reaction R07399. No gene is listed for this step.
2. (R)-2-Methylmalate => 2-Methylmaleate. (R)-2-Methylmalate <=> 2-Methylmaleate + H2O (R03896, EC 4.2.1.35). Catalysed by 3-isopropylmalate/(R)-2-methylmalate dehydratase large subunit: leuC; 3-isopropylmalate/(R)-2-methylmalate dehydratase small subunit: leuD.
3. 2-Methylmaleate => D-erythro-3-Methylmalate. 2-Methylmaleate + H2O <=> D-erythro-3-Methylmalate (R03898, EC 4.2.1.35). Catalysed by 3-isopropylmalate/(R)-2-methylmalate dehydratase large subunit: leuC; 3-isopropylmalate/(R)-2-methylmalate dehydratase small subunit: leuD.
4. D-erythro-3-Methylmalate => 2-Oxobutanoate. 2-Oxobutanoate + CO2 + NADH + H+ <=> D-erythro-3-Methylmalate + NAD+ (R00994, EC 1.1.1.85). Catalysed by 3-isopropylmalate dehydrogenase: leuB.

## Further reactions
* L-Threonine => 2-Oxobutanoate. L-Threonine <=> 2-Oxobutanoate + Ammonia (R00996, EC 4.3.1.19). Catalysed by threonine dehydratase: eutB (G5B91_00095), ilvA (G5B91_30790).
* 3-Methyl-2-oxobutanoic acid <=> L-Valine. L-Valine + Pyruvate <=> 3-Methyl-2-oxobutanoic acid + L-Alanine (R01215, EC 2.6.1.66). Catalysed by alanine-synthesizing transaminase: G5B91_21340.
* 3-Methyl-2-oxobutanoic acid => L-Valine. L-Valine + H2O + NAD+ <=> 3-Methyl-2-oxobutanoic acid + Ammonia + NADH + H+ (R01434, EC 1.4.1.9). Catalysed by leucine dehydrogenase: G5B91_26365.
* (S)-3-Methyl-2-oxopentanoic acid => L-Isoleucine. L-Isoleucine + NAD+ + H2O <=> (S)-3-Methyl-2-oxopentanoic acid + Ammonia + NADH + H+ (R02196, EC 1.4.1.9). Catalysed by leucine dehydrogenase: G5B91_26365.
* L-Leucine <=> 4-Methyl-2-oxopentanoate. L-Leucine + H2O + NAD+ <=> 4-Methyl-2-oxopentanoate + Ammonia + NADH + H+ (R01088, EC 1.4.1.9). Catalysed by leucine dehydrogenase: G5B91_26365.
* L-Leucine <=> 4-Methyl-2-oxopentanoate. L-Leucine + 2-Oxoglutarate <=> 4-Methyl-2-oxopentanoate + L-Glutamate (R01090, EC 2.6.1.42). Catalysed by branched-chain amino acid aminotransferase: G5B91_04075.

## Modules complete in this genome
* Valine/isoleucine biosynthesis, pyruvate => valine / 2-oxobutanoate => isoleucine (M00019)
* Isoleucine biosynthesis, threonine => 2-oxobutanoate => isoleucine (M00570)
* Leucine biosynthesis, 2-oxoisovalerate => 2-oxoisocaproate (M00432)
